L-leucine degradation in Chlamydomonas schloesseri

Class: Amino-acid degradation. Proteins placed by automatic annotation (unreviewed entries).

Sub-pathway: (S)-3-hydroxy-3-methylglutaryl-CoA from 3-isovaleryl-CoA
Step 2 of 3: methylcrotonoyl-CoA carboxylase (EC 6.4.1.4). Genes: HYH02_006948 (A0A835WJR6)
  3-methylbut-2-enoyl-CoA + hydrogencarbonate + ATP = 3-methyl-(2E)-glutaconyl-CoA + ADP + phosphate + H(+) [RHEA:13589]
